A KEGG organism pathway
Organism: Fimbriimonas ginsengisoli (Prokaryotes > Bacteria > Armatimonadota > Fimbriimonas)
The steps and any description are KEGG's general ones. This genome's genes are matched to them by orthology.

[Reaction sequence 1 (genes listed for only part of it)]
1) CO2 + D-Ribulose 1,5-bisphosphate => 3-Phospho-D-glycerate. Reaction R00024. No gene is listed for this step.
2) 3-Phospho-D-glycerate => 3-Phospho-D-glyceroyl phosphate. ATP + 3-Phospho-D-glycerate <=> ADP + 3-Phospho-D-glyceroyl phosphate (R01512, EC 2.7.2.3). Catalysed by phosphoglycerate kinase: OP10G_4138.
3) 3-Phospho-D-glyceroyl phosphate => D-Glyceraldehyde 3-phosphate. D-Glyceraldehyde 3-phosphate + Orthophosphate + NAD+ <=> 3-Phospho-D-glyceroyl phosphate + NADH + H+ (R01061, EC 1.2.1.12). Catalysed by glyceraldehyde 3-phosphate dehydrogenase (phosphorylating): OP10G_0621.
4) D-Glyceraldehyde 3-phosphate <=> Glycerone phosphate (R01015, EC 5.3.1.1). Catalysed by triosephosphate isomerase (TIM): OP10G_3893.
5) D-Glyceraldehyde 3-phosphate + Glycerone phosphate => D-Fructose 1,6-bisphosphate. D-Fructose 1,6-bisphosphate <=> Glycerone phosphate + D-Glyceraldehyde 3-phosphate (R01068, EC 4.1.2.13). Catalysed by fructose-bisphosphate aldolase, class II: OP10G_4523; fructose-bisphosphate aldolase, class I: OP10G_1117.
6) D-Fructose 1,6-bisphosphate => D-Fructose 6-phosphate. Reaction R00762. No gene is listed for this step.
7) D-Fructose 6-phosphate + D-Glyceraldehyde 3-phosphate <=> D-Erythrose 4-phosphate + D-Xylulose 5-phosphate (R01067, EC 2.2.1.1). Catalysed by transketolase: OP10G_3166.
8) D-Erythrose 4-phosphate + Glycerone phosphate => Sedoheptulose 1,7-bisphosphate. Sedoheptulose 1,7-bisphosphate <=> Glycerone phosphate + D-Erythrose 4-phosphate (R01829, EC 4.1.2.13). Catalysed by fructose-bisphosphate aldolase, class II: OP10G_4523; fructose-bisphosphate aldolase, class I: OP10G_1117.
9) From the product of step 7: D-Erythrose 4-phosphate + D-Fructose 6-phosphate => Sedoheptulose 7-phosphate + D-Glyceraldehyde 3-phosphate. Sedoheptulose 7-phosphate + D-Glyceraldehyde 3-phosphate <=> D-Erythrose 4-phosphate + D-Fructose 6-phosphate (R08575, EC 2.2.1.2). Catalysed by transaldolase: OP10G_0031.
10) From the product of step 8: Sedoheptulose 1,7-bisphosphate => Sedoheptulose 7-phosphate. Reaction R01845. No gene is listed for this step.
11) Sedoheptulose 7-phosphate + D-Glyceraldehyde 3-phosphate <=> D-Ribose 5-phosphate + D-Xylulose 5-phosphate (R01641, EC 2.2.1.1). Catalysed by transketolase: OP10G_3166.
12) D-Ribose 5-phosphate <=> D-Ribulose 5-phosphate (R01056, EC 5.3.1.6). Catalysed by ribose 5-phosphate isomerase B: OP10G_4092.
13) From the product of step 11: D-Xylulose 5-phosphate => D-Ribulose 5-phosphate. D-Ribulose 5-phosphate <=> D-Xylulose 5-phosphate (R01529, EC 5.1.3.1). Catalysed by ribulose-phosphate 3-epimerase: OP10G_2417.
14) D-Ribulose 5-phosphate => D-Ribulose 1,5-bisphosphate. Reaction R01523. No gene is listed for this step.

[Reaction sequence 2 (genes listed for only part of it)]
1) Phosphoenolpyruvate => Oxaloacetate. Orthophosphate + Oxaloacetate <=> H2O + Phosphoenolpyruvate + CO2 (R00345, EC 4.1.1.31). Catalysed by phosphoenolpyruvate carboxylase: OP10G_1525.
2) Oxaloacetate <=> L-Aspartate. Reaction R00355. No gene is listed for this step.
3) L-Aspartate <=> Oxaloacetate. Reaction R00355. No gene is listed for this step.
4) Oxaloacetate => Phosphoenolpyruvate. ATP + Oxaloacetate <=> ADP + Phosphoenolpyruvate + CO2 (R00341, EC 4.1.1.49). Catalysed by phosphoenolpyruvate carboxykinase (ATP): OP10G_1890.

[Further reactions]
* Pyruvate => Phosphoenolpyruvate. ATP + Pyruvate + Orthophosphate <=> AMP + Phosphoenolpyruvate + Diphosphate (R00206, EC 2.7.9.1). Catalysed by pyruvate, orthophosphate dikinase: OP10G_4434.

The pathway described above: Carbon fixation in photosynthetic organisms - Fimbriimonas ginsengisoli
KEGG pathway fgi00710
Class: Metabolism > Energy metabolism
